# Fructose and mannose metabolism - Nonlabens marinus
KEGG pathway nmf00051
Organism: Nonlabens marinus (Prokaryotes > Bacteria > Bacteroidota > Nonlabens)
Derived from the reference map by orthology, which does not show that the pathway is active here.
Only part of this genome's gene assignments is listed here.
Class: Metabolism > Carbohydrate metabolism

GDP-L-Fuc biosynthesis, GDP-Man => GDP-L-Fuc (module M01016, complete in this genome):
1. GDP-mannose => GDP-4-dehydro-6-deoxy-D-mannose. GDP-mannose <=> GDP-4-dehydro-6-deoxy-D-mannose + H2O (R00888, EC 4.2.1.47). Catalysed by GDPmannose 4,6-dehydratase: NMS_2741.
2. GDP-4-dehydro-6-deoxy-D-mannose => GDP-L-fucose. GDP-L-fucose + NADP+ <=> GDP-4-dehydro-6-deoxy-D-mannose + NADPH + H+ (R05692, EC 1.1.1.271). Catalysed by GDP-L-fucose synthase: NMS_2740.

GDP-Man biosynthesis, Fru-6P => GDP-Man (module M01000, complete in this genome):
1. D-Fructose 6-phosphate <=> D-Mannose 6-phosphate. Reaction R00772.
2. D-Mannose 6-phosphate <=> D-Mannose 1-phosphate (R01818, EC 5.4.2.8). Catalysed by phosphomannomutase: NMS_2425.
3. D-Mannose 1-phosphate => GDP-mannose. GTP + D-Mannose 1-phosphate <=> Diphosphate + GDP-mannose (R00885, EC 2.7.7.13). Catalysed by mannose-1-phosphate guanylyltransferase: NMS_2781.

Further reactions:
- D-Fructose 6-phosphate => D-Fructose 1,6-bisphosphate. ATP + D-Fructose 6-phosphate <=> ADP + D-Fructose 1,6-bisphosphate (R00756, EC 2.7.1.11). Catalysed by 6-phosphofructokinase 1: NMS_2190.
- D-Fructose 1,6-bisphosphate => D-Fructose 6-phosphate. D-Fructose 1,6-bisphosphate + H2O <=> D-Fructose 6-phosphate + Orthophosphate (R00762, EC 3.1.3.11). Catalysed by fructose-1,6-bisphosphatase I: NMS_0460.
- D-Fructose 1,6-bisphosphate <=> D-Glyceraldehyde 3-phosphate. D-Fructose 1,6-bisphosphate <=> Glycerone phosphate + D-Glyceraldehyde 3-phosphate (R01068, EC 4.1.2.13). Catalysed by fructose-bisphosphate aldolase, class II: NMS_1302.
- D-Glyceraldehyde 3-phosphate <=> Glycerone phosphate (R01015, EC 5.3.1.1). Catalysed by triosephosphate isomerase (TIM): NMS_1684.
- D-Fructose 1-phosphate <=> Glycerone phosphate + D-Glyceraldehyde (R02568, EC 4.1.2.13). Catalysed by fructose-bisphosphate aldolase, class II: NMS_1302.
- D-Allose 6-phosphate <=> D-Allulose 6-phosphate (R09030, EC 5.3.1.6). Catalysed by ribose 5-phosphate isomerase B: NMS_0817.

Modules complete in this genome:
- GDP-L-Fuc biosynthesis, GDP-Man => GDP-L-Fuc (M01016)
- GDP-Man biosynthesis, Fru-6P => GDP-Man (M01000)
